Organism: Vagococcus acidifermentans. Proteins placed by automatic annotation (unreviewed entries).

Member: glycerol-3-phosphate dehydrogenase [NAD(P)(+)] (EC 1.1.1.94); glycerol-3-phosphate dehydrogenase (NAD(+)) (EC 1.1.1.8). Genes: gpsA (CBF27_08120, A0A430ATY4)
  sn-glycerol 3-phosphate + NAD(+) = dihydroxyacetone phosphate + NADH + H(+) [RHEA:11092]
  sn-glycerol 3-phosphate + NADP(+) = dihydroxyacetone phosphate + NADPH + H(+) [RHEA:11096]

Pathway: glycerophospholipid metabolism (membrane lipid metabolism) in Vagococcus acidifermentans.
